Organism: Myroides albus. Proteins placed by automatic annotation (unreviewed entries).

Sub-pathway: glycine from L-serine
Step 1 of 1: glycine hydroxymethyltransferase (EC 2.1.2.1). Genes: glyA (GJV76_09125, A0A6I3LFN5)
  (6R)-5,10-methylene-5,6,7,8-tetrahydrofolate + glycine + H2O = (6S)-5,6,7,8-tetrahydrofolate + L-serine [RHEA:15481]

Pathway: glycine biosynthesis (amino-acid biosynthesis) in Myroides albus.
